A KEGG organism pathway
Organism: Novosphingobium aeonii I1 (Prokaryotes > Bacteria > Alphaproteobacteria > Sphingomonadales)
Genes are placed on KEGG's reference pathway by orthology. The organism may not use every step.
Only part of this genome's gene assignments is listed here.

Reactions
- Urocanate => 4-Imidazolone-5-propanoate. 4-Imidazolone-5-propanoate <=> Urocanate + H2O (R02914, EC 4.2.1.49). Catalysed by urocanate hydratase: hutU (ACLIMP_09110).

Name of this pathway: Histidine metabolism - Novosphingobium aeonii I1
KEGG pathway naeo00340
Class: Metabolism > Amino acid metabolism
